Transport, Outer Membrane in Algicola sagamiensis DSM 14643
Subsystem of EMBL GEMs Algicola sagamiensis DSM 14643, a genome-scale metabolic model of Algicola sagamiensis DSM 14643. It holds 28 reactions and 16 genes.
The model file names no subsystems; reactions are grouped by the subsystem or pathway that their identifiers have in BiGG, VMH, KEGG or MetaCyc, so a group may be only a fragment of its pathway.

reaction | equation | compartment | EC | gene rule | PMID
14GLUCANtexi: 1,4-alpha-D-glucan transport via diffusion (extracellular to periplasm) irreversible | 1,4-alpha-D-glucan [extracellular space] => 1,4-alpha-D-glucan [periplasm] | several | 2.4.1.161 | WP_018692859.1 | -
3MBtex: 3-methylbutanoic acid transport via diffusion (extracellular to periplasm) | 3-Methylbutanoic acid [extracellular space] <=> 3-Methylbutanoic acid [periplasm] | several | - | WP_018693500.1 | -
4HBALDtex: 4-hydroxybenzaldehyde transport via diffusion (extracellular to periplasm) | 4-Hydroxybenzaldehyde [extracellular space] <=> 4-Hydroxybenzaldehyde [periplasm] | several | - | WP_018693500.1 | -
BZALtex: Benzaldehyde transport via diffusion (Extra-organism to periplasm) | Benzaldehyde [periplasm] <=> Benzaldehyde [extracellular space] | several | - | WP_018693500.1 | -
CONFRLtex: Conyferyl alcohol transport via diffusion  extracellular to periplasm | Coniferol [extracellular space] <=> Coniferol [periplasm] | several | - | - | -
DDCAtexi: Fatty acid (dodecanoate) transport via facilitated irreversible diffusion (extracellular to periplasm) | Dodecanoate (n-C12:0) [extracellular space] => Dodecanoate (n-C12:0) [periplasm] | several | - | WP_018691276.1 | -
FE3DCITtonex: Ferric-dicitrate transport via ton system (extracellular) | Fe(III)dicitrate [extracellular space] + H+ [periplasm] => H+ [cytosol] + Fe(III)dicitrate [periplasm] | several | - | WP_018691108.1 and WP_018691109.1 and WP_018692336.1 and WP_018692774.1 | -
FEOXAMtonex: Ferroxamine transport via ton system (extracellular) | Ferroxamine [extracellular space] + H+ [periplasm] => H+ [cytosol] + Ferroxamine [periplasm] | several | - | WP_018691108.1 and WP_018691109.1 and WP_018692709.1 and WP_083938275.1 | -
GUAtex: Guanine transport via diffusion (extracellular to periplasm) | Guanine [extracellular space] <=> Guanine [periplasm] | several | - | WP_018693500.1 | -
HCO3tex: Bicarbonate transport via diffusion (extracellular to periplasm) | Bicarbonate [extracellular space] <=> Bicarbonate [periplasm] | several | - | - | -
HDCAtexi: Hexadecanoate transport via facilitated irreversible diffusion (extracellular to periplasm) | Hexadecanoate (n-C16:0) [extracellular space] => Hexadecanoate (n-C16:0) [periplasm] | several | - | WP_018691276.1 | -
HDCEAtexi: Hexadecenoate transport via facilitated irreversible diffusion (extracellular to periplasm) | Hexadecenoate (n-C16:1) [extracellular space] => Hexadecenoate (n-C16:1) [periplasm] | several | - | WP_018691276.1 | -
HPAtex: 4-hydroxyphenylacetate transport via diffusion (extracellular to periplasm) | 4-Hydroxyphenylacetate [extracellular space] <=> 4-Hydroxyphenylacetate [periplasm] | several | - | WP_018691208.1 | -
IBTtex: Isobutyrate transport via diffusion (extracellular to periplasm) | Isobutyrate [extracellular space] <=> Isobutyrate [periplasm] | several | - | WP_018693500.1 | -
MALTtexi: MaltoseMaltotriose transport via diffusion (extracellular to periplasm) irreversible | Maltose [extracellular space] => Maltose [periplasm] | several | - | WP_018692859.1 | -
MALTTRtexi: Maltotriose transport via diffusion (extracellular to periplasm) irreversible | Maltotriose [extracellular space] => Maltotriose [periplasm] | several | - | WP_018692859.1 | -
OCDCAtexi: Octadecanoate transport via facilitated irreversible diffusion (extracellular to periplasm) | Octadecanoate (n-C18:0) [extracellular space] => Octadecanoate (n-C18:0) [periplasm] | several | - | WP_018691276.1 | -
OCDCEAtexi: Octadecenoate (n-C18:1) transport via facilitated irreversible diffusion (extracellular to periplasm) | Octadecenoate (n-C18:1) [extracellular space] => Octadecenoate (n-C18:1) [periplasm] | several | - | WP_018691276.1 | -
OXFOtex: Oxalate:Formate antiporter (extracellular to periplasm) | Oxalate [extracellular space] <=> Oxalate [periplasm] | several | - | WP_018693500.1 | -
SALCHS4FEtonex: Salmochelin S4 Fe III transport via ton system extracellular | H+ [periplasm] + Salmochelin-S4-Fe-III [extracellular space] => H+ [cytosol] + Salmochelin-S4-Fe-III [periplasm] | several | - | (WP_018691108.1 and WP_018691109.1 and WP_018692774.1 and WP_018693318.1) or (WP_018691108.1 and WP_018691109.1 and WP_018693179.1 and WP_018694027.1) | -
TOLtex: Toluene  outer membrane porin transport | Toluene [extracellular space] <=> Toluene [periplasm] | several | - | WP_018693500.1 | -
TTDCAtexi: Tetradecanoate transport via facilitated irreversible diffusion (extracellular to periplasm) | Tetradecanoate (n-C14:0) [extracellular space] => Tetradecanoate (n-C14:0) [periplasm] | several | - | WP_018691276.1 | -
TTDCEAtexi: Tetradecenoate transport via facilitated irreversible diffusion (extracellular to periplasm) | Tetradecenoate (n-C14:1) [extracellular space] => Tetradecenoate (n-C14:1) [periplasm] | several | - | WP_018691276.1 | -
VANLNtex: Vanillin transport via diffusion  extracellular to periplasm | Vanillin [extracellular space] <=> Vanillin [periplasm] | several | - | - | -
NOVBCNtex: Novobiocin transport via diffusion (extracellular to periplasm) | Novobiocin [extracellular space] <=> Novobiocin [periplasm] | several | - | none (spontaneous) | -
NOVBCNtpp: Novobiocin transport via TolC system | H+ [periplasm] + Novobiocin [periplasm] => H+ [cytosol] + Novobiocin [extracellular space] | several | - | WP_018691029.1 and WP_018691030.1 and WP_018692399.1 | -
RFAMPtex: Rifampin transport via diffusion (extracellular to periplasm) | Rifampin [extracellular space] <=> Rifampin [periplasm] | several | - | none (spontaneous) | -
RFAMPtpp: Rifampin transport via TolC system | H+ [periplasm] + Rifampin [periplasm] => H+ [cytosol] + Rifampin [extracellular space] | several | - | WP_018691029.1 and WP_018691030.1 and WP_018692399.1 | -

Genes: WP_018692859.1, WP_018693500.1, WP_018691276.1, WP_018691108.1, WP_018691109.1, WP_018692336.1, WP_018692774.1, WP_018692709.1, WP_083938275.1, WP_018691208.1, WP_018691029.1, WP_018691030.1, WP_018692399.1, WP_018693318.1, WP_018693179.1, WP_018694027.1